Gut microbiome atlas model msp_1353: Pyruvate metabolism
Organism: unclassified Clostridium (metagenomic species pangenome msp_1353)
10 reactions.
The model file names no subsystems; reactions are grouped by the subsystem or pathway that their identifiers have in BiGG, VMH, KEGG or MetaCyc, so a group may be only a fragment of its pathway.

1. (S)-Malate:NADP+ oxidoreductase(oxaloacetate-decarboxylating) (rxn00159), EC 1.1.1.38, 1.1.1.39, 1.1.1.40, 4.1.1.3
   NAD + L-Malate ⇌ NADH + CO2 + Pyruvate  (cytosol)

2. ATP:pyruvate,water phosphotransferase (rxn00147), EC 2.7.9.2
   H2O + ATP + Pyruvate → Phosphate + AMP + Phosphoenolpyruvate + H+  (cytosol)

3. ATP:pyruvate,orthophosphate phosphotransferase (rxn00151), EC 2.7.9.1
   PPi + AMP + Phosphoenolpyruvate → ATP + Phosphate + Pyruvate + H+  (cytosol)

4. Acetyl-CoA:formate C-acetyltransferase (rxn00157), EC 2.3.1.54
   CoA + Pyruvate → Acetyl-CoA + Formate  (cytosol)

5. (S)-Malate:NADP+ oxidoreductase(oxaloacetate-decarboxylating) (rxn00161), EC 1.1.1.38, 1.1.1.39, 1.1.1.40, 4.1.1.3
   NADP + L-Malate ⇌ NADPH + CO2 + Pyruvate  (cytosol)

6. (R)-Lactate:NAD+ oxidoreductase (rxn00500), EC 1.1.1.28
   NADH + Pyruvate + H+ → NAD + D-Lactate  (cytosol)

7. NTP:pyruvate O2-phosphotransferase (rxn01667), EC 2.7.1.40
   Phosphoenolpyruvate + NDP → Pyruvate + NTP  (cytosol)

8. Oxaloacetate carboxy-lyase (rxn00162), EC 4.1.1.3
   Oxaloacetate + H+ → CO2 + Pyruvate  (cytosol)

9. S-(2-Hydroxyacyl)glutathione hydrolase (rxn01274), EC 3.1.2.6
   H2O + (R)-S-Lactoylglutathione → GSH + H+ + D-Lactate  (cytosol)

10. (R)-S-Lactoylglutathione methylglyoxal-lyase (isomerizing) (rxn01834), EC 4.4.1.5
   (R)-S-Lactoylglutathione → GSH + 2-Oxopropanal  (cytosol)